Cholesterol biosynthesis 1 (Bloch pathway) in Loxodonta africana
Subsystem of 9785 (GEMsforTrophicLevels), a genome-scale metabolic model of Loxodonta africana. It holds 27 reactions and 28 genes.

reaction | equation | compartment | EC | gene rule | PMID
HMR_1440 | 2 H+ + HMG-CoA + 2 NADPH -> (R)-mevalonate + CoA + 2 NADP+ | cytosol | 1.1.1.34 | HMGCR | 10698924, 11108725, 12454262, 3745272, 3883347
HMR_1445 | (R)-mevalonate + ATP -> (R)-5-phosphomevalonate + ADP + H+ | cytosol | 2.7.1.36 | MVK | 1377680, 14730012, 11108725, 11111075, 12121718, 17180682, 7904598
HMR_1448 | (R)-5-diphosphomevalonate + ADP <-> (R)-5-phosphomevalonate + ATP | cytosol | 2.7.4.2 | PMVK | 16519518, 14729858, 10191291, 11108725, 12121718, 17180682, 8663599
HMR_1454 | isopentenyl-pPP -> dimethylallyl-PP | cytosol | 5.3.3.2 | IDI1 or IDI2 | 8806705, 11108725, 12121718, 17180682
HMR_1465: Farnesyl-Diphosphate:Farnesyl-Diphosphate Farnesyltransferase | PPi + presqualene-PP <-> 2 farnesyl-PP | cytosol | 2.5.1.21 | FDFT1 | 10896663, 11108725, 1527001, 17180682, 7864626, 8509416
HMR_1467: Presqualene-Diphosphate Diphosphate-Lyase (Reducing, Squalene-Forming) | H+ + NADPH + presqualene-PP -> NADP+ + PPi + squalene | cytosol | 2.5.1.21 | FDFT1 | 10896663, 10449533, 1527001, 7864626, 8509416
HMR_1470 | H+ + NADPH + O2 + squalene -> H2O + NADP+ + squalene 2,3-oxide | cytosol | 1.14.13.132 | SQLE | 10666321, 10484604, 11108725, 7946524, 8993542
HMR_1473 | squalene 2,3-oxide -> lanosterol | cytosol | 5.4.99.7 | LSS | 8593458, 5918048, 10484604, 11108725, 7639730, 7946524, 8993542
HMR_1477: Sterol 14Alpha-Demethylase | H+ + lanosterol + NADPH + O2 -> 4,4-dimethyl-14alpha-hydroxymethyl-5alpha-cholesta-8,24-dien-3beta-ol + H2O + NADP+ | cytosol | 1.14.13.70 | LOC100670599 | -
HMR_1478: Sterol 14Alpha-Demethylase | 4,4-dimethyl-14alpha-hydroxymethyl-5alpha-cholesta-8,24-dien-3beta-ol + H+ + NADPH + O2 -> 4,4-dimethyl-14alpha-formyl-5alpha-cholesta-8,24-dien-3beta-ol + 2 H2O + NADP+ | cytosol | 1.14.13.70 | LOC100670599 | -
HMR_1479: Sterol 14Alpha-Demethylase | 4,4-dimethyl-14alpha-formyl-5alpha-cholesta-8,24-dien-3beta-ol + NADPH + O2 -> 4,4-dimethyl-5alpha-cholesta-8,14,24-trien-3beta-ol + formate + H2O + NADP+ | cytosol | 1.14.13.70 | LOC100670599 | 11111101
HMR_1484 | 4,4-dimethyl-5alpha-cholesta-8,14,24-trien-3beta-ol + H+ + NADPH -> 14-demethyllanosterol + NADP+ | cytosol | 1.3.1.70 | TM7SF2 or LBR | 16784888, 11969204, 7946524
HMR_1490: Methylsterol Monooxygenase | 14-demethyllanosterol + H+ + NADPH + O2 -> 4alpha-hydroxymethyl-4beta-methyl-5alpha-cholesta-8,24-dien-3beta-ol + H2O + NADP+ | cytosol | 1.14.13.72 | MSMO1 or FAXDC2 or ENSLAFG00000031808 | -
HMR_1493: Methylsterol Monooxygenase | 4alpha-hydroxymethyl-4beta-methyl-5alpha-cholesta-8,24-dien-3beta-ol + H+ + NADPH + O2 -> 4alpha-formyl-4beta-methyl-5alpha-cholesta-8,24-dien-3beta-ol + 2 H2O + NADP+ | cytosol | 1.14.13.72 | MSMO1 or FAXDC2 or ENSLAFG00000031808 | -
HMR_1494: Methylsterol Monooxygenase | 4alpha-formyl-4beta-methyl-5alpha-cholesta-8,24-dien-3beta-ol + H+ + NADPH + O2 -> 4alpha-carboxy-4beta-methyl-5alpha-cholesta-8,24-dien-3beta-ol + H2O + NADP+ | cytosol | 1.14.13.72 | MSMO1 or FAXDC2 or ENSLAFG00000031808 | -
HMR_1495: 3Beta-Hydroxysteroid-4Alpha-Carboxylate 3-Dehydrogenase (Decarboxylating) | 4alpha-carboxy-4beta-methyl-5alpha-cholesta-8,24-dien-3beta-ol + NADP+ -> 3-keto-4-methylzymosterol + CO2 + H+ + NADPH | cytosol | 1.1.1.170 | ENSLAFG00000002746 or ENSLAFG00000003949 or NSDHL or ENSLAFG00000026650 or ENSLAFG00000027702 or ENSLAFG00000028702 or ENSLAFG00000029111 or ENSLAFG00000029309 or ENSLAFG00000030864 | 10369263, 11969204, 12837764, 14506130, 7946524
HMR_1500: 3Beta-Hydroxysteroid 3-Dehydrogenase | 3-keto-4-methylzymosterol + 3 H+ + NADP+ <-> 4alpha-methylzymosterol + NADPH | cytosol | 1.1.1.270 | LOC100676343 | 11969204, 10544267, 12732193, 12829805
HMR_1502: Methylsterol Monooxygenase | 4alpha-methylzymosterol + H+ + NADPH + O2 -> 4alpha-hydroxymethyl-5alpha-cholesta-8,24-dien-3beta-ol + H2O + NADP+ | cytosol | 1.14.13.72 | MSMO1 or FAXDC2 or ENSLAFG00000031808 | -
HMR_1503: Methylsterol Monooxygenase | 4alpha-hydroxymethyl-5alpha-cholesta-8,24-dien-3beta-ol + H+ + NADPH + O2 -> 4alpha-formyl-5alpha-cholesta-8,24-dien-3beta-ol + 2 H2O + NADP+ | cytosol | 1.14.13.72 | MSMO1 or FAXDC2 or ENSLAFG00000031808 | -
HMR_1504: Methylsterol Monooxygenase | 4alpha-formyl-5alpha-cholesta-8,24-dien-3beta-ol + H+ + NADPH + O2 -> 4alpha-carboxy-5alpha-cholesta-8,24-dien-3beta-ol + H2O + NADP+ | cytosol | 1.14.13.72 | MSMO1 or FAXDC2 or ENSLAFG00000031808 | -
HMR_1505: 3Beta-Hydroxysteroid-4Alpha-Carboxylate 3-Dehydrogenase (Decarboxylating) | 4alpha-carboxy-5alpha-cholesta-8,24-dien-3beta-ol + NADP+ -> 5alpha-cholesta-8,24-dien-3-one + CO2 + H+ + NADPH | cytosol | 1.1.1.170 | NSDHL | 14506130
HMR_1509: 3Beta-Hydroxysteroid 3-Dehydrogenase | 5alpha-cholesta-8,24-dien-3-one + H+ + NADPH -> NADP+ + zymosterol | cytosol | 1.1.1.270 | LOC100676343 | 11969204
HMR_1512 | zymosterol -> 5alpha-cholesta-7,24-dien-3beta-ol | cytosol | 5.3.3.5 | EBP | 10391218, 10391219, 12133002, 2422166, 7946524
HMR_1516: HMR 1516 | 5alpha-cholesta-7,24-dien-3beta-ol + H+ + NADPH + O2 -> 7-dehydrodesmosterol + 2 H2O + NADP+ | cytosol | 1.14.21.6 | SC5D | 12189593, 12812989, 11969204
HMR_1519 | 7-dehydrodesmosterol + H+ + NADPH -> desmosterol + NADP+ | cytosol | 1.3.1.21 | DHCR7 | 9465114, 15670717, 11111101
HMR_1526 | desmosterol + H+ + NADPH -> cholesterol + NADP+ | cytosol | 1.3.1.72 | DHCR24 | 11519011, 15670717, 7946524, 9465114
HMR_1496 | 4alpha-carboxy-4beta-methyl-5alpha-cholesta-8,24-dien-3beta-ol + NAD+ -> 3-keto-4-methylzymosterol + CO2 + H+ + NADH | cytosol | 1.1.1.170 | NSDHL | 14506130, 10369263, 11969204, 12837764, 7946524